Pantoea ananatis FU-01

Carbohydrate-active enzymes of this genome, by CAZy family (locus or protein name [GenBank protein]).
Taxonomy ID: 553
Lineage: cellular organisms; Bacteria; Pseudomonadati; Pseudomonadota; Gammaproteobacteria; Enterobacterales; Erwiniaceae; Pantoea
Glycoside Hydrolases (GH) in 62 proteins; GlycosylTransferases (GT) in 55 proteins; Polysaccharide Lyases (PL) in 1 proteins; Carbohydrate Esterases (CE) in 3 proteins; Carbohydrate-Binding Modules (CBM) in 7 proteins

GH1 (6): PAFU01_00280 [BBL28580.1]; PAFU01_09000 (Bgla_1) [BBL29452.1]; PAFU01_26190 [BBL31171.1]; PAFU01_42510 (AscB) [BBL32803.1]; PAFU01_31810 (BglA) [BBL31733.1]; PAFU01_24870 (Bgla_2) [BBL31039.1]
GH2 (2): PAFU01_24430 (UidA) [BBL30995.1]; PAFU01_39750 (LacZ) [BBL32527.1]
GH3 (3): PAFU01_28690 [BBL31421.1]; PAFU01_25570 (NagZ) [BBL31109.1]; PAFU01_20910 [BBL30643.1]
GH4 (2): PAFU01_08520 (MelA) [BBL29404.1]; PAFU01_18630 [BBL30415.1]
GH8 (1): PAFU01_41750 [BBL32727.1]
GH10 (1): PAFU01_39320 [BBL32484.1]
GH13 (4): PAFU01_03450 [BBL28897.1]; PAFU01_03300 (GlgX) [BBL28882.1]; PAFU01_17580 (AmyA) [BBL30310.1]; PAFU01_22980 [BBL30850.1]
GH15 (2): PAFU01_43260 (CgA) (fragment) [BBL32878.1]; PAFU01_28760 [BBL31428.1]
GH20 (1): PAFU01_36390 [BBL32191.1]
GH23 (4): PAFU01_11600 (MltF) [BBL29712.1]; PAFU01_08480 (MltC) [BBL29400.1]; PAFU01_25080 [BBL31060.1]; PAFU01_34650 [BBL32017.1]
GH23+CBM50+CBM50 (1): PAFU01_32870 [BBL31839.1]
GH24 (3): PAFU01_06190 [BBL29171.1]; PAFU01_06680 [BBL29220.1]; PAFU01_32200 [BBL31772.1]
GH28 (2): PAFU01_30160 (fragment) [BBL31568.1]; PAFU01_39820 [BBL32534.1]
GH31 (2): PAFU01_05370 [BBL29089.1]; PAFU01_07720 [BBL29324.1]
GH32 (1): PAFU01_39710 [BBL32523.1]
GH33 (1): PAFU01_42850 [BBL32837.1]
GH37 (2): PAFU01_08290 (TreF) [BBL29381.1]; PAFU01_25000 (TreA) [BBL31052.1]
GH38 (1): PAFU01_17040 [BBL30256.1]
GH43 (1): PAFU01_33740 [BBL31926.1]
GH51 (1): PAFU01_14480 [BBL30000.1]
GH73 (1): PAFU01_25830 (FlgJ) [BBL31135.1]
GH77 (2): PAFU01_03400 (MalQ) [BBL28892.1]; PAFU01_21290 (fragment) [BBL30681.1]
GH102 (1): PAFU01_09370 [BBL29489.1]
GH103 (1): PAFU01_10010 [BBL29553.1]
GH105 (1): PAFU01_35320 [BBL32084.1]
GH127 (1): PAFU01_12280 [BBL29780.1]
GH140 (1): PAFU01_30390 [BBL31591.1]
GH186 (3): PAFU01_26160 (MdoG) [BBL31168.1]; PAFU01_14220 (Mdod_2) [BBL29974.1]; PAFU01_05570 (Mdod_1) [BBL29109.1]
GHnc (5): PAFU01_37800 [BBL32332.1]; PAFU01_37870 [BBL32339.1]; PAFU01_38990 [BBL32451.1]; PAFU01_38920 [BBL32444.1]; PAFU01_25670 [BBL31119.1]
GT1 (2): PAFU01_44390 (YjiC) [BBL32991.1]; PAFU01_33590 [BBL31911.1]
GT2 (15): PAFU01_01380 (YibD) (fragment) [BBL28690.1]; PAFU01_15430 [BBL30095.1]; PAFU01_15620 (WbbL) [BBL30114.1]; PAFU01_01420 [BBL28694.1]; PAFU01_01340 (KdtX) [BBL28686.1]; PAFU01_15440 [BBL30096.1]; PAFU01_15600 (RfbF) [BBL30112.1]; PAFU01_39270 [BBL32479.1]; PAFU01_43080 (ArnC) [BBL32860.1]; PAFU01_27360 [BBL31288.1]; PAFU01_39250 [BBL32477.1]; PAFU01_26150 (MdoH) [BBL31167.1]; PAFU01_17660 [BBL30318.1]; PAFU01_41800 (WssB) [BBL32732.1]; PAFU01_17670 [BBL30319.1]
GT4 (6): PAFU01_15480 (WcaL) [BBL30100.1]; PAFU01_01360 [BBL28688.1]; PAFU01_10880 (fragment) [BBL29640.1]; PAFU01_01440 [BBL28696.1]; PAFU01_15450 [BBL30097.1]; PAFU01_01400 [BBL28692.1]
GT5 (1): PAFU01_03320 (GlgA) [BBL28884.1]
GT8 (1): PAFU01_16140 (SqdD) [BBL30166.1]
GT9 (5): PAFU01_01370 [BBL28689.1]; PAFU01_01450 (RfaC) [BBL28697.1]; PAFU01_01460 [BBL28698.1]; PAFU01_01390 [BBL28691.1]; PAFU01_25350 [BBL31087.1]
GT19 (1): PAFU01_33070 (LpxB) [BBL31859.1]
GT20 (2): PAFU01_24170 (Otsα-2) [BBL30969.1]; PAFU01_18080 (OtsA) [BBL30360.1]
GT26 (1): PAFU01_41510 (WecG) [BBL32703.1]
GT28 (1): PAFU01_33940 (MurG) [BBL31946.1]
GT30 (1): PAFU01_01350 [BBL28687.1]
GT35 (3): PAFU01_03330 (GlgP) [BBL28885.1]; PAFU01_03390 [BBL28891.1]; PAFU01_21280 [BBL30680.1]
GT51 (4): PAFU01_03570 (MrcA) [BBL28909.1]; PAFU01_11810 [BBL29733.1]; PAFU01_36920 (MtgA) [BBL32244.1]; PAFU01_33380 [BBL31890.1]
GT56 (1): PAFU01_41530 (WecF) [BBL32705.1]
GT81 (1): PAFU01_17290 [BBL30281.1]
GT83 (1): PAFU01_43110 (ArnT) [BBL32863.1]
GT84+GH189+GH94 (1): PAFU01_43160 [BBL32868.1]
GT119 (2): PAFU01_33950 (FtsW) [BBL31947.1]; PAFU01_29890 (MrdB) [BBL31541.1]
GT120 (1): PAFU01_41520 (WzyE) [BBL32704.1]
GT121 (1): PAFU01_01430 (WaaL) [BBL28695.1]
GT122 (1): PAFU01_15420 [BBL30094.1]
GTnc (3): PAFU01_15590 [BBL30111.1]; PAFU01_26650 [BBL31217.1]; PAFU01_20850 [BBL30637.1]
PL38 (1): PAFU01_33250 [BBL31877.1]
CE4 (1): PAFU01_32710 [BBL31823.1]
CE9 (1): PAFU01_29660 (NagA) [BBL31518.1]
CE11 (1): PAFU01_33880 (LpxC) [BBL31940.1]
CBM48+GH13 (3): PAFU01_03270 (GlgB) [BBL28879.1]; PAFU01_22970 [BBL30849.1]; PAFU01_22990 [BBL30851.1]
CBM50 (2): PAFU01_09960 (NlpD) [BBL29548.1]; PAFU01_18450 [BBL30397.1]
CBM50+CBM50 (1): PAFU01_04890 [BBL29041.1]